isoleucine degradation II

Organism: Saccharomyces cerevisiae S288C
Source: YeastCyc 27.5
This pathway was predicted computationally in this organism.

Identifier: PWY-5078
Synonyms: Ehrlich pathway
Pathway class: L-isoleucine Degradation
Evidence: computational

Steps:
1. L-isoleucine + 2-oxoglutarate <=> L-glutamate + (S)-3-methyl-2-oxopentanoate (EC 2.6.1.42; BRANCHED-CHAINAMINOTRANSFERILEU-RXN)
   enzyme: branched-chain amino acid transaminase, encoded by BAT2 (YJR148W); evidence: PMID 8798704, 10989445, 8702755
   enzyme: L-isoleucine:2-oxoglutarate aminotransferase, encoded by BAT1 (YHR208W); evidence: experimental, PMID 8798704, 8702755
2. H+ + (S)-3-methyl-2-oxopentanoate => 2-methylbutanal + CO2 (EC 4.1.1.72; 4.1.1.72-RXN)
   enzyme: 2-keto-3-methylvalerate carboxy-lyase, encoded by PDC6 (YGR087C), PDC5 (YLR134W), PDC1 (YLR044C); evidence: experimental, PMID 10753893
   enzyme: (3S)-3-methyl-2-oxopentanoate carboxy-lyase, encoded by ARO10 (YDR380W); cofactors: Mg2+, thiamine diphosphate; evidence: experimental, PMID 10753893. Note: ARO10 is one of five 2-oxo acid decarboxylases (PDC1, PDC5, PDC6, ARO10, and THI3) involved in amino acid catabolism in yeast via pathways known as the Ehrlich pathways. In these pathways, the amino acids are first transaminated to the corresponding 2-oxo acids, which are then decarboxylated by one or more of these decarboxylases to aldehydes. The aldehydes, in turn, are converted to alcohols, collectively known as fusel alcohols [PMID 12499363]. It was shown that either one of these 5 decarboxylases is sufficient to allow the catabolism of L-isoleucine to 2-methylbutanol [PMID 10753893].
   enzyme: 2-keto-methylvalerate decarboxylase, encoded by THI3 (YDL080C); evidence: experimental, PMID 10753893
3. H+ + 2-methylbutanal + NADH => 2-methylbutanol + NAD+ (EC 1.1.1.1; RXN-7694)
   enzyme: 2-methylbutanol dehydrogenase, encoded by ADH5 (YBR145W); evidence: experimental, PMID 12499363. Note: Dickinson et al have shown that any one of the ethanol dehydrogenases (Adh1, Adh2, Adh3, Adh4, Adh5), as well as the formaldehyde dehydrogenase Sfa1, can catalyze the final step of amino acid catabolism (conversion of an aldehyde to a long chain or complex alcohol) in the yeast Saccharomyces cerevisiae [PMID 12499363].
   enzyme: 2-methylbutanol dehydrogenase, encoded by ADH4 (YGL256W), ADH3 (YMR083W), ADH2 (YMR303C), ADH1 (YOL086C); evidence: experimental, PMID 12499363
   enzyme: 2-methylbutanal reductasae, encoded by YPR1 (YDR368W)
   enzyme: 2-methylbutanol:NAD+ oxidoreductase, encoded by SFA1 (YDL168W); evidence: experimental, PMID 12499363. Note: Dickinson et al have shown that any one of the ethanol dehydrogenases (Adh1, Adh2, Adh3, Adh4, Adh5), as well as the formaldehyde dehydrogenase Sfa1, can catalyze the final step of amino acid catabolism (conversion of an aldehyde to a long chain or complex alcohol) in the yeast Saccharomyces cerevisiae [PMID 12499363].

Genes (14): BAT2, BAT1, PDC6, PDC5, PDC1, ARO10, THI3, ADH5, ADH4, ADH3, ADH2, ADH1, YPR1, SFA1
